MapMan bin: Protein biosynthesis > organelle machinery > mitochondrial ribosome biogenesis > large ribosomal subunit proteome > component uL17m
Species: Marchantia polymorpha
Database: MapMan bin assignment (MapMan store resource 538)
Identifier: 17.6.1.2.15
Parent bin: Protein biosynthesis > organelle machinery > mitochondrial ribosome biogenesis > large ribosomal subunit proteome

Genes assigned to this bin (1):
- mapoly0072s0005
